One subsystem of EMBL GEMs Oligella ureolytica DSM 18253, a genome-scale metabolic model of Oligella ureolytica DSM 18253: 33 reactions and 19 genes.
The model file names no subsystems; reactions are grouped by the subsystem or pathway that their identifiers have in BiGG, VMH, KEGG or MetaCyc, so a group may be only a fragment of its pathway.

- Arsenate + 2 Reduced glutathione -> Arsenite + Oxidized glutathione + H2O in the cytosol. Arsenate reductase (EC 1.20.4.1), encoded by WP_018575209.1 and WP_026253680.1.
- Cadmium [periplasm] -> Cadmium [cytosol]. Cadmium (+2) transport in via permease (no H+), encoded by WP_018575217.1.
- H+ [cytosol] + 2 Chloride [periplasm] -> 2 Chloride [cytosol] + H+ [periplasm]. Chloride transport out via proton antiport (2:1) (periplasm), encoded by WP_018574656.1.
- 4 Cu+ + 4 H+ + O2 -> 4 Cu2+ + 2 H2O in the periplasm. Cuprous Oxidase (Cu+1) (EC 1.16.3), encoded by WP_018574801.1 or WP_018574806.1.
- Cu2+ [periplasm] -> Cu2+ [cytosol]. Copper transport in via permease (no H+), encoded by WP_018575217.1.
- Reduced FMN + Methanesulfonate + O2 -> Formaldehyde + FMN + H+ + H2O + Sulfite in the cytosol. FMNH2-dependent monooxygenase (methanesulfonate) (EC 1.14.14.5), no gene assigned.
- Butanesulfonate + Reduced FMN + O2 -> Butanal + FMN + H+ + H2O + Sulfite in the cytosol. FMNH2-dependent monooxygenase (butanesulfonate) (EC 1.14.14.5), no gene assigned.
- Fe2+ [periplasm] -> Fe2+ [cytosol]. Iron (+2) transport in via permease (no H+), encoded by WP_018575217.1.
- Enterochelin [periplasm] + H+ [periplasm] -> H+ [cytosol] + Enterochelin [extracellular space]. Enterochelin transport (secretion periplasm), encoded by WP_018573198.1.
- 4 Fe2+ + 4 H+ + O2 -> 4 Fe3+ + 2 H2O in the periplasm. Ferroxidase (EC 1.16.3.1), encoded by WP_018574801.1 or WP_018574806.1.
- ATP [cytosol] + H2O [cytosol] + Fe3+ [periplasm] -> ADP [cytosol] + Fe3+ [cytosol] + H+ [cytosol] + Phosphate [cytosol]. Iron (III) transport via ABC system (periplasm to cytoplasm) (EC 3.6.3.30), encoded by WP_018573736.1 and WP_018573737.1 and WP_018573738.1.
- Reduced riboflavin + 2 Ferrioxamine-B-fe -> 2 Fe2+ + 2 H+ + Riboflavin + 2 Ferrioxamine-B in the cytosol. Ferrioxamine Fe III reduction and offloading, no gene assigned.
- Mn2+ [periplasm] -> Mn2+ [cytosol]. Manganese transport in via permease (no H+), encoded by WP_018575217.1.
- ATP [cytosol] + H2O [cytosol] + Molybdate [periplasm] -> ADP [cytosol] + H+ [cytosol] + Molybdate [cytosol] + Phosphate [cytosol]. Molybdate transport via ABC system (periplasm) (EC 3.6.3.29), encoded by WP_018574080.1 and WP_018574081.1 and WP_018574082.1 and WP_026253568.1.
- Sodium [cytosol] + H+ [periplasm] -> H+ [cytosol] + Sodium [periplasm]. Sodium transport out via proton antiport (cytoplasm to periplasm), encoded by WP_018575622.1.
- Ammonium [periplasm] <-> Ammonium [cytosol]. Ammonia reversible transport (periplasm), spontaneous (no gene).
- Nickel [cytosol] + H+ [periplasm] -> H+ [cytosol] + Nickel [periplasm]. Nickle (Ni+2) transport out via proton antiport (periplasm), no gene assigned.
- Nitric oxide [periplasm] <-> Nitric oxide [cytosol]. NO transport (diffusion), spontaneous (no gene).
- O2 [periplasm] <-> O2 [cytosol]. O2 transport via diffusion (periplasm), spontaneous (no gene).
- H+ [periplasm] + Salmochelin-S2-Fe-III [extracellular space] -> H+ [cytosol] + Salmochelin-S2-Fe-III [periplasm]. Salmochelin s2 Fe III import, no gene assigned.
- ATP [cytosol] + H2O [cytosol] + Salmochelin-S2-Fe-III [periplasm] -> ADP [cytosol] + H+ [cytosol] + Phosphate [cytosol] + Salmochelin-S2-Fe-III [cytosol]. Salmochelin s2 Fe III transport via ABC system periplasm, no gene assigned.
- Reduced riboflavin + 2 Salmochelin-S2-Fe-III -> 2 Fe2+ + 2 H+ + Riboflavin + 2 Salmochelin-S2 in the cytosol. Salmochelin s2 Fe III reduction and offloading, no gene assigned.
- H2O + Salmochelin-S2 -> Salmochelin-S1 + Salmochelin-SX in the cytosol. Salmochelin s2 hydrolase, no gene assigned.
- H2O + Salmochelin-S1 -> 2,3-dihydroxybenzoylserine + Salmochelin-SX in the cytosol. Salmochelin s1 hydrolase, no gene assigned.
- ATP [cytosol] + H2O [cytosol] + Sulfate [periplasm] -> ADP [cytosol] + H+ [cytosol] + Phosphate [cytosol] + Sulfate [cytosol]. Sulfate transport via ABC system (periplasm) (EC 3.6.3.25), encoded by WP_018574080.1 and WP_018574081.1 and WP_018574082.1 and WP_026253568.1.
- ATP [cytosol] + H2O [cytosol] + Thiosulfate [periplasm] -> ADP [cytosol] + H+ [cytosol] + Phosphate [cytosol] + Thiosulfate [cytosol]. Thiosulfate transport via ABC system (periplasm) (EC 3.6.3.25), encoded by WP_018574080.1 and WP_018574081.1 and WP_018574082.1 and WP_026253568.1.
- Zinc [periplasm] -> Zinc [cytosol]. Zinc transport in via permease (no H+), encoded by WP_018575217.1.
- ATP [cytosol] + Co2+ [cytosol] + H2O [cytosol] -> ADP [cytosol] + H+ [cytosol] + Phosphate [cytosol] + Co2+ [periplasm]. Cobalt (Co+2) ABC transporter (periplasm), encoded by WP_018575360.1.
- Co2+ [periplasm] -> Co2+ [cytosol]. Cobalt transport in via permease (no H+), encoded by WP_018575217.1.
- H+ [periplasm] + Potassium [periplasm] -> H+ [cytosol] + Potassium [cytosol]. Potassium transport in via proton symport (periplasm), encoded by WP_018574385.1 or (WP_018574385.1 and WP_018574386.1).
- Potassium [cytosol] + H+ [periplasm] -> H+ [cytosol] + Potassium [periplasm]. Potassium transport out via proton antiport (periplasm), encoded by WP_018575622.1.
- H+ [periplasm] + Nitrite [periplasm] <-> H+ [cytosol] + Nitrite [cytosol]. Nitrite transport in via proton symport, reversible (periplasm), no gene assigned.
- Nitrite [cytosol] + Nitrate [periplasm] -> Nitrate [cytosol] + Nitrite [periplasm]. Nitrate transport in via nitrite antiport (periplasm), encoded by WP_018575707.1.

Subsystem: Inorganic Ion Transport and Metabolism